# Glycolysis / Gluconeogenesis - Ruegeria pomeroyi
KEGG pathway sil00010
Organism: Ruegeria pomeroyi (Prokaryotes > Bacteria > Alphaproteobacteria > Ruegeria)
The steps and any description are KEGG's general ones. This genome's genes are matched to them by orthology.
Class: Metabolism > Carbohydrate metabolism

[Gluconeogenesis, oxaloacetate => fructose-6P (module M00003, complete in this genome)]
1. Oxaloacetate => Phosphoenolpyruvate. ATP + Oxaloacetate <=> ADP + Phosphoenolpyruvate + CO2 (R00341, EC 4.1.1.49). Catalysed by phosphoenolpyruvate carboxykinase (ATP): pckA (SPO0709).
2. Phosphoenolpyruvate <=> 2-Phospho-D-glycerate. 2-Phospho-D-glycerate <=> Phosphoenolpyruvate + H2O (R00658, EC 4.2.1.11). Catalysed by enolase 1/2/3: eno (SPO2474).
3. 2-Phospho-D-glycerate <=> 3-Phospho-D-glycerate (R01518, EC 5.4.2.12). Catalysed by 2,3-bisphosphoglycerate-independent phosphoglycerate mutase: gpmI (SPO3810).
4. 3-Phospho-D-glycerate <=> 3-Phospho-D-glyceroyl phosphate. ATP + 3-Phospho-D-glycerate <=> ADP + 3-Phospho-D-glyceroyl phosphate (R01512, EC 2.7.2.3). Catalysed by phosphoglycerate kinase: pgk (SPO2235).
5. 3-Phospho-D-glyceroyl phosphate <=> D-Glyceraldehyde 3-phosphate. D-Glyceraldehyde 3-phosphate + Orthophosphate + NAD+ <=> 3-Phospho-D-glyceroyl phosphate + NADH + H+ (R01061, EC 1.2.1.12). Catalysed by glyceraldehyde 3-phosphate dehydrogenase (phosphorylating): gap-1 (SPO0701), gap-2 (SPO0875), gap-3 (SPO2198).
6. D-Glyceraldehyde 3-phosphate <=> Glycerone phosphate (R01015, EC 5.3.1.1). Catalysed by triosephosphate isomerase (TIM): tpiA (SPO2621).
7. Glycerone phosphate + D-Glyceraldehyde 3-phosphate <=> D-Fructose 1,6-bisphosphate. D-Fructose 1,6-bisphosphate <=> Glycerone phosphate + D-Glyceraldehyde 3-phosphate (R01068, EC 4.1.2.13). Catalysed by fructose-bisphosphate aldolase, class I: fda (SPO1899).
8. D-Fructose 1,6-bisphosphate => D-Fructose 6-phosphate. D-Fructose 1,6-bisphosphate + H2O <=> D-Fructose 6-phosphate + Orthophosphate (R00762, EC 3.1.3.11). Catalysed by fructose-1,6-bisphosphatase II / sedoheptulose-1,7-bisphosphatase: glpX (SPO1733).

[Pyruvate oxidation, pyruvate => acetyl-CoA (module M00307, complete in this genome)]
1. Pyruvate + Thiamin diphosphate => 2-(alpha-Hydroxyethyl)thiamine diphosphate. Pyruvate + Thiamin diphosphate <=> 2-(alpha-Hydroxyethyl)thiamine diphosphate + CO2 (R00014, EC 1.2.4.1). Catalysed by pyruvate dehydrogenase E1 component subunit alpha: pdhA (SPO2240); pyruvate dehydrogenase E1 component subunit beta: pdhB (SPO2241); pyruvate dehydrogenase E1 component: SPOA0319.
2. 2-(alpha-Hydroxyethyl)thiamine diphosphate + Enzyme N6-(lipoyl)lysine <=> [Dihydrolipoyllysine-residue acetyltransferase] S-acetyldihydrolipoyllysine + Thiamin diphosphate (R03270, EC 1.2.4.1). Catalysed by pyruvate dehydrogenase E1 component subunit alpha: pdhA; pyruvate dehydrogenase E1 component subunit beta: pdhB; pyruvate dehydrogenase E1 component: SPOA0319.
3. [Dihydrolipoyllysine-residue acetyltransferase] S-acetyldihydrolipoyllysine <=> Acetyl-CoA + Enzyme N6-(dihydrolipoyl)lysine. Acetyl-CoA + Enzyme N6-(dihydrolipoyl)lysine <=> CoA + [Dihydrolipoyllysine-residue acetyltransferase] S-acetyldihydrolipoyllysine (R02569, EC 2.3.1.12). Catalysed by pyruvate dehydrogenase E2 component (dihydrolipoyllysine-residue acetyltransferase): pdhC (SPO2242), acoC (SPO3790).
  Alternative to steps 1-3: Pyruvate => Acetyl-CoA. Pyruvate + CoA + NAD+ <=> Acetyl-CoA + CO2 + NADH + H+ (R00209, EC 1.2.1.104). Catalysed by pyruvate dehydrogenase E1 component subunit alpha: pdhA; pyruvate dehydrogenase E1 component subunit beta: pdhB; pyruvate dehydrogenase E1 component: SPOA0319; dihydrolipoyl dehydrogenase: lpdA (SPO0340), SPO2222; pyruvate dehydrogenase E2 component (dihydrolipoyllysine-residue acetyltransferase): pdhC, acoC.
4. Enzyme N6-(dihydrolipoyl)lysine <=> Enzyme N6-(lipoyl)lysine. Enzyme N6-(dihydrolipoyl)lysine + NAD+ <=> Enzyme N6-(lipoyl)lysine + NADH + H+ (R07618, EC 1.8.1.4). Catalysed by dihydrolipoyl dehydrogenase: lpdA, SPO2222.

[Glycolysis (Embden-Meyerhof pathway), glucose => pyruvate (module M00001, partly present)]
1. alpha-D-Glucose => alpha-D-Glucose 6-phosphate. ATP + alpha-D-Glucose <=> ADP + alpha-D-Glucose 6-phosphate (R01786, EC 2.7.1.2). Catalysed by glucokinase: SPO0864.
2. alpha-D-Glucose 6-phosphate <=> D-Fructose 6-phosphate (R13199, EC 5.3.1.9). Catalysed by glucose-6-phosphate isomerase: pgi (SPO2046).
3. D-Fructose 6-phosphate => D-Fructose 1,6-bisphosphate. Reaction R00756 or R05805. No gene is listed for this step.
4. D-Fructose 1,6-bisphosphate <=> Glycerone phosphate + D-Glyceraldehyde 3-phosphate. Reaction R01068 (fda), as in step 7 of module M00003.
5. Glycerone phosphate <=> D-Glyceraldehyde 3-phosphate. Reaction R01015 (tpiA), as in step 6 of module M00003.
6. D-Glyceraldehyde 3-phosphate <=> 3-Phospho-D-glyceroyl phosphate. Reaction R01061 (gap-1, gap-2, gap-3), as in step 5 of module M00003.
7. 3-Phospho-D-glyceroyl phosphate <=> 3-Phospho-D-glycerate. Reaction R01512 (pgk), as in step 4 of module M00003.
8. 3-Phospho-D-glycerate <=> 2-Phospho-D-glycerate. Reaction R01518 (gpmI), as in step 3 of module M00003.
9. 2-Phospho-D-glycerate <=> Phosphoenolpyruvate. Reaction R00658 (eno), as in step 2 of module M00003.
10. Phosphoenolpyruvate => Pyruvate. ATP + Pyruvate <=> ADP + Phosphoenolpyruvate (R00200, EC 2.7.1.40). Catalysed by pyruvate kinase: pyk (SPO3600).

[Further reactions]
  alpha-D-Glucose <=> beta-D-Glucose (R01602, EC 5.1.3.3). Catalysed by aldose 1-epimerase: galM (SPO0857).
  beta-D-Glucose => beta-D-Glucose 6-phosphate. ATP + beta-D-Glucose <=> ADP + beta-D-Glucose 6-phosphate (R01600, EC 2.7.1.2). Catalysed by glucokinase: SPO0864.
  alpha-D-Glucose 6-phosphate <=> beta-D-Glucose 6-phosphate (R02739, EC 5.3.1.9). Catalysed by glucose-6-phosphate isomerase: pgi.
  alpha-D-Glucose 6-phosphate <=> beta-D-Fructose 6-phosphate (R02740, EC 5.3.1.9). Catalysed by glucose-6-phosphate isomerase: pgi.
  Pyruvate <=> Phosphoenolpyruvate. ATP + Pyruvate + Orthophosphate <=> AMP + Phosphoenolpyruvate + Diphosphate (R00206, EC 2.7.9.1). Catalysed by pyruvate, orthophosphate dikinase: ppdK (SPO1359).
  Acetyl-CoA => Acetate. ATP + Acetate + CoA <=> ADP + Acetyl-CoA + Orthophosphate (R00229, EC 6.2.1.13). Catalysed by acetate---CoA ligase (ADP-forming): SPOA0388.
  Acetate => Acetyl-CoA. ATP + Acetate + CoA <=> AMP + Diphosphate + Acetyl-CoA (R00235, EC 6.2.1.1). Catalysed by acetyl-CoA synthetase: acs (SPO1813), acsA (SPO2791).
  Acetaldehyde <=> Acetate. Acetaldehyde + NAD+ + H2O <=> Acetate + NADH + H+ (R00710, EC 1.2.1.3). Catalysed by aldehyde dehydrogenase (NAD+): SPO0097, SPO3368, SPO3382.
  Ethanol <=> Acetaldehyde. Ethanol + NAD+ <=> Acetaldehyde + NADH + H+ (R00754, EC 1.1.1.1). Catalysed by S-(hydroxymethyl)glutathione dehydrogenase / alcohol dehydrogenase: SPO3850, SPOA0272; alcohol dehydrogenase, propanol-preferring: SPO1889.
  D-Glucose 1-phosphate <=> alpha-D-Glucose 6-phosphate (R00959, EC 5.4.2.2). Catalysed by phosphomannomutase / phosphoglucomutase: algC (SPO0946).
  Ethanol <=> Acetaldehyde. Ethanol + 2 Ferricytochrome c <=> 2 Ferrocytochrome c + Acetaldehyde + 2 H+ (R05198, EC 1.1.2.8). Catalysed by alcohol dehydrogenase (cytochrome c): SPO1508.

[Modules complete in this genome]
  Glycolysis, core module involving three-carbon compounds (M00002)
  Gluconeogenesis, oxaloacetate => fructose-6P (M00003)
  Pyruvate oxidation, pyruvate => acetyl-CoA (M00307)
